EMBL GEMs Prochlorococcus marinus subsp pastoris str CCMP1986 MED4: Pyrimidine metabolism
Organism: Prochlorococcus marinus subsp pastoris str CCMP1986 MED4
4 reactions and 3 genes.
The model file names no subsystems; reactions are grouped by the subsystem or pathway that their identifiers have in BiGG, VMH, KEGG or MetaCyc, so a group may be only a fragment of its pathway.

1. DCMP deaminase, EC 3.5.4.12
   DCMP + H+ + H2O <=> DUMP + Ammonium  (cytosol)

2. DCTP deaminase, EC 3.5.4.13
   CTP + H+ + H2O => Ammonium + UTP  (cytosol)
   Genes: WP_011131882.1

3. Pyruvate kinase(5), EC 2.7.1.40
   H+ + IDP + Phosphoenolpyruvate => ITP + Pyruvate  (cytosol)
   Genes: WP_011132545.1

4. Uridine kinase (ITP:Uridine), EC 2.7.1.48
   ITP + Uridine => H+ + IDP + UMP  (cytosol)
   Genes: WP_011132621.1